Pathway: Basal transcription factors - Zeus faber (John dory)
KEGG pathway zfa03022
Organism: Zeus faber (John dory) (Eukaryotes > Animals > Fishes > Zeiformes)
Derived from the reference map by orthology, which does not show that the pathway is active here.
Only part of this genome's gene assignments is listed here.
Class: Genetic Information Processing > Transcription

## Genes
* taf5l (307229307): transcription initiation factor TFIID subunit 5 [K03130]
* taf5 (307229822): transcription initiation factor TFIID subunit 5 [K03130]
* gtf2h2 (307232261): transcription initiation factor TFIIH subunit 2 [K03142]
